Organism: Aspergillus rambellii. Proteins placed by automatic annotation (unreviewed entries).

Sub-pathway: 5-aminolevulinate from glycine
Step 1 of 1: 5-aminolevulinate synthase (EC 2.3.1.37). Genes: ARAM_006885 (A0A0F8WZS0)
  succinyl-CoA + glycine + H(+) = 5-aminolevulinate + CO2 + CoA [RHEA:12921]

Sub-pathway: coproporphyrinogen-III from 5-aminolevulinate
Step 1 of 4: porphobilinogen synthase (EC 4.2.1.24). Genes: ARAM_007514 (A0A0F8WN70)
  2 5-aminolevulinate = porphobilinogen + 2 H2O + H(+) [RHEA:24064]
Step 2 of 4: hydroxymethylbilane synthase (EC 2.5.1.61). Genes: ARAM_005523 (A0A0F8U288)
  4 porphobilinogen + H2O = hydroxymethylbilane + 4 NH4(+) [RHEA:13185]
Step 4 of 4: uroporphyrinogen decarboxylase (EC 4.1.1.37). Genes: ARAM_003037 (A0A0F8VHQ1)
  uroporphyrinogen III + 4 H(+) = coproporphyrinogen III + 4 CO2 [RHEA:19865]
  uroporphyrinogen I + 4 H(+) = coproporphyrinogen I + 4 CO2 [RHEA:31239]

Sub-pathway: protoporphyrin-IX from protoporphyrinogen-IX
Step 1 of 1: protoporphyrinogen oxidase (EC 1.3.3.4). Genes: ARAM_003146 (A0A0F8XQV6)
  protoporphyrinogen IX + 3 O2 = protoporphyrin IX + 3 H2O2 [RHEA:25576]

Not placed at a step:
Other members. Genes: ARAM_004215 (A0A0F8U2T6), ARAM_000823 (A0A0F8VAL8)

Pathway: protoporphyrin-IX biosynthesis (porphyrin-containing compound metabolism) in Aspergillus rambellii.
